Glutathione biosynthesis in Aphanothece hegewaldii CCALA 016

Class: Sulfur metabolism. Proteins placed by automatic annotation (unreviewed entries).

Sub-pathway: glutathione from L-cysteine and L-glutamate
Step 2 of 2: glutathione synthase (EC 6.3.2.3). Genes: gshB (C7H19_15635, A0A2T1LVB7)
  gamma-L-glutamyl-L-cysteine + glycine + ATP = glutathione + ADP + phosphate + H(+) [RHEA:13557]
